Glycine, serine and threonine metabolism - Mycoplasmopsis equigenitalium
KEGG pathway meqi00260
Organism: Mycoplasmopsis equigenitalium (Prokaryotes > Bacteria > Mycoplasmatota > Mycoplasmopsis)
The steps and any description are KEGG's general ones. This genome's genes are matched to them by orthology.
Only part of this genome's gene assignments is listed here.
Class: Metabolism > Amino acid metabolism

## Reactions
  Glycine <=> L-Serine. 5,10-Methylenetetrahydrofolate + Glycine + H2O <=> Tetrahydrofolate + L-Serine (R00945, EC 2.1.2.1). Catalysed by glycine hydroxymethyltransferase: NPA09_02470.
  2-Phospho-D-glycerate <=> 3-Phospho-D-glycerate (R01518, EC 5.4.2.12). Catalysed by 2,3-bisphosphoglycerate-independent phosphoglycerate mutase: gpmI (NPA09_02955).
